Ubiquinone biosynthesis in Variovorax paradoxus B4

Genome GCF_000463015.1 (Betaproteobacteria); 5 of 9 orthologous groups present.

- UbiA, 4-hydroxybenzoate polyprenyltransferase (COG0382; EC 2.5.1.39): VAPA_RS25820 (WP_021012933.1, 286 aa)
- UbiH, 2-polyprenyl-6-methoxyphenol hydroxylase (COG0654; EC 1.14.13.240): VAPA_RS01680 (WP_021005033.1, 412 aa), VAPA_RS01755 (WP_021005047.1, 573 aa), VAPA_RS02095 (WP_021005115.1, 427 aa), VAPA_RS07600 (WP_021006183.1, 394 aa), VAPA_RS11085 (WP_021006866.1, 564 aa), VAPA_RS12415 (WP_021007117.1, 393 aa), VAPA_RS16020 (WP_021007806.1, 387 aa), VAPA_RS23485 (WP_021012506.1, 378 aa), VAPA_RS24280 (WP_021012652.1, 593 aa), VAPA_RS24735 (WP_021012742.1, 404 aa), VAPA_RS25695 (WP_041946250.1, 792 aa), VAPA_RS26025 (WP_021012974.1, 550 aa), VAPA_RS29355 (WP_021003848.1, 406 aa), VAPA_RS30385 (WP_021004062.1, 557 aa), VAPA_RS32235 (WP_021004451.1, 502 aa)
- AarF, Probable protein kinase of UbiI (COG0661): VAPA_RS21150 (WP_021008804.1, 521 aa)
- UbiG, 2-polyprenyl-6-hydroxyphenol methylase (COG2227; EC 2.1.1.222): VAPA_RS08485 (WP_021006354.1, 242 aa), VAPA_RS17445 (WP_021008089.1, 189 aa), VAPA_RS34120 (WP_021013061.1, 224 aa)
- COQ7, Demethoxyubiquinone hydroxylase (COG2941; EC 1.14.99.60): VAPA_RS05630 (WP_021005800.1, 209 aa)
Not found in this genome: UbiC (COG3161), UbiD (COG0043), UbiX (COG0163), COQ4 (COG5031)
